A KEGG organism pathway
Organism: Malurus melanocephalus (red-backed fairy wren) (Eukaryotes > Animals > Birds > Passeriformes)
Genes are placed on KEGG's reference pathway by orthology. The organism may not use every step.

Reaction sequence 1
1. Lactosylceramide => GM3. CMP-N-acetylneuraminate + Lactosylceramide <=> CMP + GM3 (R05937, EC 2.4.3.9). Catalysed by lactosylceramide alpha-2,3-sialyltransferase (sialyltransferase 9): ST3GAL5 (130581169).
2. GM3 => GD3. CMP-N-acetylneuraminate + GM3 <=> CMP + GD3 (R05940, EC 2.4.3.8). Catalysed by alpha-N-acetylneuraminate alpha-2,8-sialyltransferase (sialyltransferase 8A): ST8SIA1 (130575566).
3. GD3 => GT3. CMP-N-acetylneuraminate + GD3 <=> CMP + GT3 (R05947, EC 2.4.3.8). Catalysed by alpha-N-acetyl-neuraminate alpha-2,8-sialyltransferase (sialyltransferase 8E): ST8SIA5 (130574529); alpha-N-acetylneuraminate alpha-2,8-sialyltransferase (sialyltransferase 8A): ST8SIA1.

Further reactions
- GA2 => Asialo-GM1. UDP-D-galactose + GA2 <=> UDP + Asialo-GM1 (R05956, EC 2.4.1.62). Catalysed by ganglioside galactosyltransferase: B3GALT4 (130588445).
- Asialo-GM1 => GM1b. CMP-N-acetylneuraminate + Asialo-GM1 <=> CMP + GM1b (R05957, EC 2.4.3.2). Catalysed by beta-galactoside alpha-2,3-sialyltransferase (sialyltransferase 4A): ST3GAL1 (130581206); beta-galactoside alpha-2,3-sialyltransferase (sialyltransferase 4B): ST3GAL2 (130579558).
- GM1b => GD1c. CMP-N-acetylneuraminate + GM1b <=> CMP + GD1c (R05958). Catalysed by alpha-N-acetyl-neuraminate alpha-2,8-sialyltransferase (sialyltransferase 8E): ST8SIA5.
- GM1b => GD1a. CMP-N-acetylneuraminate + GM1b <=> CMP + GD1a (R05959, EC 2.4.3.7). Catalysed by N-acetylgalactosaminide alpha-2,6-sialyltransferase (sialyltransferase 7C): ST6GALNAC3 (130572107); N-acetylgalactosaminide alpha-2,6-sialyltransferase (sialyltransferase 7D): ST6GALNAC4 (130578503); N-acetylgalactosaminide alpha-2,6-sialyltransferase (sialyltransferase 7E): ST6GALNAC5 (130589255); N-acetylgalactosaminide alpha-2,6-sialyltransferase (sialyltransferase 7F): ST6GALNAC6 (130578506).
- GM2 => GM1. UDP-D-galactose + GM2 <=> UDP + GM1 (R05941, EC 2.4.1.62). Catalysed by ganglioside galactosyltransferase: B3GALT4.
- GM1 => GD1a. CMP-N-acetylneuraminate + GM1 <=> CMP + GD1a (R05942, EC 2.4.3.2). Catalysed by beta-galactoside alpha-2,3-sialyltransferase (sialyltransferase 4A): ST3GAL1; beta-galactoside alpha-2,3-sialyltransferase (sialyltransferase 4B): ST3GAL2.
- GD1a => GT1a. CMP-N-acetylneuraminate + GD1a <=> CMP + GT1a (R05943, EC 2.4.3.-). Catalysed by alpha-N-acetyl-neuraminate alpha-2,8-sialyltransferase (sialyltransferase 8E): ST8SIA5.
- GD1a => GT1aalpha. CMP-N-acetylneuraminate + GD1a <=> CMP + GT1aalpha (R05945). Catalysed by N-acetylgalactosaminide alpha-2,6-sialyltransferase (sialyltransferase 7F): ST6GALNAC6.
- GM1 => GM2. GM1 + H2O <=> GM2 + D-Galactose (R06010, EC 3.2.1.23). Catalysed by beta-galactosidase: GLB1 (130580042).
- GM2 => GM3. GM2 + H2O <=> GM3 + N-Acetyl-D-galactosamine (R06004, EC 3.2.1.52). Catalysed by hexosaminidase: HEXA (130580930), HEXB (130572244).
- GD2 => GD1b. UDP-D-galactose + GD2 <=> UDP + GD1b (R05948, EC 2.4.1.62). Catalysed by ganglioside galactosyltransferase: B3GALT4.
- GD1b => GT1b. CMP-N-acetylneuraminate + GD1b <=> CMP + GT1b (R05949, EC 2.4.3.2). Catalysed by beta-galactoside alpha-2,3-sialyltransferase (sialyltransferase 4A): ST3GAL1; beta-galactoside alpha-2,3-sialyltransferase (sialyltransferase 4B): ST3GAL2.
- GT1b => GQ1b. CMP-N-acetylneuraminate + GT1b <=> CMP + GQ1b (R05950, EC 2.4.99.-). Catalysed by alpha-N-acetyl-neuraminate alpha-2,8-sialyltransferase (sialyltransferase 8E): ST8SIA5.
- GT1b => GQ1balpha. CMP-N-acetylneuraminate + GT1b <=> CMP + GQ1balpha (R05951). Catalysed by N-acetylgalactosaminide alpha-2,6-sialyltransferase (sialyltransferase 7F): ST6GALNAC6.
- GT2 => GT1c. UDP-D-galactose + GT2 <=> UDP + GT1c (R05953, EC 2.4.1.62). Catalysed by ganglioside galactosyltransferase: B3GALT4.

Other genes on the map
- SLC33A1 (130583822): acetyl-coenzyme A transporter 1 isoform X1 [K03372; EC 2.3.1.-]

This pathway is Glycosphingolipid biosynthesis - ganglio series - Malurus melanocephalus (red-backed fairy wren).
KEGG pathway mmea00604
Class: Metabolism > Glycan biosynthesis and metabolism

Modules complete in this genome
- Glycosphingolipid biosynthesis, ganglio series, LacCer => GT3 (M00069)
